Pathway: Nucleotide excision repair - Robiginitalea biformata
KEGG pathway rbi03420
Organism: Robiginitalea biformata (Prokaryotes > Bacteria > Bacteroidota > Robiginitalea)
Genes are placed on KEGG's reference pathway by orthology. The organism may not use every step.
Class: Genetic Information Processing > Replication and repair

[Genes]
RB2501_05120: transcription-repair coupling factor [K03723; EC 5.6.2.4]
RB2501_14559: excinuclease ABC subunit A [K03701]
RB2501_15504: excinuclease ABC subunit A [K03701]
RB2501_11402: excinuclease ABC subunit B [K03702]
RB2501_07830: excinuclease ABC, C subunit [K03703]
RB2501_14494: putative helicase [K03657; EC 5.6.2.4]
RB2501_03785: putative DNA polymerase I [K02335; EC 2.7.7.7]
RB2501_16059: DNA ligase [K01972; EC 6.5.1.2]
